MapMan bin: Protein homeostasis > ubiquitin-proteasome system > ubiquitin-fold protein conjugation > ubiquitin conjugation (ubiquitylation) > polyubiquitination > Ubc13-Uev1 conjugating E2 complex > component Uev1
Species: Triticum aestivum
Database: MapMan bin assignment (PLAZA 5.0)
Identifier: 19.2.2.1.5.1.2
Parent bin: Protein homeostasis > ubiquitin-proteasome system > ubiquitin-fold protein conjugation > ubiquitin conjugation (ubiquitylation) > polyubiquitination > Ubc13-Uev1 conjugating E2 complex

Genes assigned to this bin (9):
LOC123102276, LOC123103446, LOC123110464, LOC123111651, LOC123119458, LOC123121108, TraesCS4A03G0695300, TraesCS4B03G0100500, TraesCS4D03G0083200
